EMBL GEMs Hirschia maritima DSM 19733: Murein Biosynthesis
Organism: Hirschia maritima DSM 19733
12 reactions and 7 genes.
The model file names no subsystems; reactions are grouped by the subsystem or pathway that their identifiers have in BiGG, VMH, KEGG or MetaCyc, so a group may be only a fragment of its pathway.

- H2O + Two linked disacharide pentapeptide and tripeptide murein units (uncrosslinked, middle of chain) -> D-Alanine + Two linked disacharide tetrapeptide and tripeptide murein units (uncrosslinked, middle of chain) in the periplasm. Murein D,D-carboxypeptidase (murein5p3p) (periplasm) (EC 3.4.16.4), encoded by WP_018997029.1.
- H2O + Two linked disacharide tetrapeptide and tripeptide murein units (uncrosslinked, middle of chain) -> D-Alanine + Two linked disacharide tripeptide murein units (uncrosslinked, middle of chain) in the periplasm. Murein L,D-carboxypeptidase (murein4p3p) (periplasm) (EC 3.4.17.13), no gene assigned.
- 2 Undecaprenyl-diphospho-N-acetylmuramoyl-(N-acetylglucosamine)-L-ala-D-glu-meso-2,6-diaminopimeloyl-D-ala-D-ala [cytosol] -> 2 H+ [cytosol] + 2 Undecaprenyl diphosphate [cytosol] + Two linked disacharide pentapeptide murein units (uncrosslinked, middle of chain) [periplasm]. Murein polymerizing transglycosylase, encoded by WP_018995742.1 or WP_018996189.1 or WP_018996573.1 or WP_018997750.1 or (WP_018995742.1 and WP_018997370.1).
- Two linked disacharide pentapeptide murein units (uncrosslinked, middle of chain) -> D-Alanine + Two disacharide linked murein units, pentapeptide crosslinked tetrapeptide (A2pm->D-ala) (middle of chain) in the periplasm. Murein crosslinking transpeptidase 1A:(A2pm->D-ala) (periplasm), encoded by WP_018997855.1.
- H2O + Two disacharide linked murein units, pentapeptide crosslinked tetrapeptide (A2pm->D-ala) (middle of chain) -> D-Alanine + Two disacharide linked murein units, tetrapeptide corsslinked tetrapeptide (A2pm->D-ala) (middle of chain) in the periplasm. Murein D,D-carboxypeptidase (murein5px4p) (periplasm) (EC 3.4.16.4), encoded by WP_018997029.1.
- Two linked disacharide pentapeptide murein units (uncrosslinked, middle of chain) -> D-Alanyl-D-alanine + Two disacharide linked murein units, pentapeptide corsslinked tripeptide (A2pm->A2pm) (middle of chain) in the periplasm. Murein crosslinking transpeptidase 1B:(A2pm->A2pm) (periplasm), encoded by WP_018997855.1.
- H2O + Two linked disacharide pentapeptide murein units (uncrosslinked, middle of chain) -> D-Alanine + Two linked disacharide pentapeptide and tetrapeptide murein units (uncrosslinked, middle of chain) in the periplasm. Murein D,D-carboxypeptidase (murein5p5p) (periplasm) (EC 3.4.16.4), encoded by WP_018997029.1.
- H2O + Two linked disacharide pentapeptide and tetrapeptide murein units (uncrosslinked, middle of chain) -> D-Alanine + Two linked disacharide tetrapeptide murein units (uncrosslinked, middle of chain) in the periplasm. Murein D,D-carboxypeptidase (murein5p4p) (periplasm) (EC 3.4.16.4), encoded by WP_018997029.1.
- H2O + Two linked disacharide tetrapeptide murein units (uncrosslinked, middle of chain) -> D-Alanine + Two linked disacharide tetrapeptide and tripeptide murein units (uncrosslinked, middle of chain) in the periplasm. Murein L,D-carboxypeptidase (murein4p4p) (periplasm) (EC 3.4.17.13), no gene assigned.
- Undecaprenyl-diphospho-N-acetylmuramoyl-(N-acetylglucosamine)-L-ala-D-glu-meso-2,6-diaminopimeloyl-D-ala-D-ala [cytosol] + Two linked disacharide pentapeptide murein units (uncrosslinked, middle of chain) [periplasm] -> H+ [cytosol] + Undecaprenyl diphosphate [cytosol] + Three linked disacharide pentapeptide murein units (uncrosslinked, middle of chain) [periplasm]. Murein polymerizing transglycosylase 2 (three linked units), encoded by WP_018995742.1 or (WP_018995742.1 and WP_018997370.1).
- Three linked disacharide pentapeptide murein units (uncrosslinked, middle of chain) -> 2 D-Alanine + Three disacharide linked murein units (pentapeptide crosslinked tetrapeptide (A2pm->D-ala) tetrapeptide corsslinked tetrapeptide (A2pm->D-ala)) (middle of chain) in the periplasm. Murein crosslinking transpeptidase 1A:(A2pm->D-ala) (periplasm), encoded by WP_018997855.1.
- H2O + Three disacharide linked murein units (pentapeptide crosslinked tetrapeptide (A2pm->D-ala) tetrapeptide corsslinked tetrapeptide (A2pm->D-ala)) (middle of chain) -> D-Alanine + Three disacharide linked murein units (tetrapeptide crosslinked tetrapeptide (A2pm->D-ala) & tetrapeptide corsslinked tetrapeptide (A2pm->D-ala)) (middle of chain) in the periplasm. Murein D,D-carboxypeptidase (murein5px4px4p) (periplasm) (EC 3.4.16.4), encoded by WP_018997029.1.